Glycosylphosphatidylinositol (GPI)-anchor biosynthesis - Tetranychus urticae (two-spotted spider mite)
KEGG pathway tut00563
Organism: Tetranychus urticae (two-spotted spider mite) (Eukaryotes > Animals > other Arthropods > Chelicerates)
Projected from a reference pathway through KEGG orthologs, so not all of it need apply to this organism.
Class: Metabolism > Glycan biosynthesis and metabolism

[GPI-anchor remodeling (module M00983, complete in this genome)]
1. C22970 => C22971. C22970 + H2O <=> C22971 + Hexadecanoic acid (R13398, EC 3.-.-.-). Catalysed by GPI inositol-deacylase: PGAP1 (107359071).
2. C22971 => C22963. C22971 + H2O <=> C22963 + Ethanolamine phosphate (R13399, EC 3.1.-.-). Catalysed by ethanolamine phosphate phosphodiesterase: 107371111, 107366706.
3. C22963 => C22964. C22963 + H2O <=> C22964 + Unsaturated fatty acid (R13394, EC 3.1.1.-). Catalysed by post-GPI attachment to proteins factor 3: PGAP3 (107362594).
4. C22964 => C22965. C22964 + Stearoyl-CoA <=> C22965 + CoA (R13396, EC 2.3.1.-). Catalysed by post-GPI attachment to proteins factor 2: 107361242.

[Further reactions]
- 1-Phosphatidyl-D-myo-inositol => (GlcNAc)1 (Ino-P)1. UDP-N-acetyl-D-glucosamine + 1-Phosphatidyl-D-myo-inositol <=> UDP + G00143 (R05916, EC 2.4.1.198). Catalysed by phosphatidylinositol N-acetylglucosaminyltransferase subunit A: PIG-A (107364465); phosphatidylinositol N-acetylglucosaminyltransferase subunit H: 107369619; phosphatidylinositol N-acetylglucosaminyltransferase subunit C: PIG-C (107360224); phosphatidylinositol N-acetylglucosaminyltransferase subunit Q: 107366013; phosphatidylinositol N-acetylglucosaminyltransferase subunit P: PIG-P (107365349).
- (GlcNAc)1 (Ino-P)1 => (GlcN)1 (Ino-P)1. G00143 + H2O <=> G00144 + Acetate (R05917, EC 3.5.1.89). Catalysed by N-acetylglucosaminylphosphatidylinositol deacetylase: PIG-L (107370939).
- (GlcN)1 (Ino-P)1 => (GlcN)1 (Ino(acyl)-P)1. G00144 + Palmitoyl-CoA <=> G00145 + CoA (R05918, EC 2.3.-.-). Catalysed by glucosaminylphosphatidylinositol acyltransferase: 107362985.
- (GlcN)1 (Ino(acyl)-P)1 => (GlcN)1 (Ino(acyl)-P)1 (Man)1. Dolichyl phosphate D-mannose + G00145 <=> Dolichyl phosphate + G00146 (R05919, EC 2.4.1.-). Catalysed by GPI mannosyltransferase 1 subunit M: PIG-M (107363193).
- (GlcN)1 (Ino(acyl)-P)1 (Man)1 <=> (GlcN)1 (Ino(acyl)-P)1 (Man)2. G00146 + Dolichyl phosphate D-mannose <=> G13128 + Dolichyl phosphate (R12350, EC 2.4.1.-). Catalysed by GPI mannosyltransferase 2: 107368067.
- (GlcN)1 (Ino(acyl)-P)1 (Man)3 (EtN)1 (P)1 => (GlcN)1 (Ino(acyl)-P)1 (Man)3 (EtN)2 (P)2. Phosphatidylethanolamine + G00149 <=> 1,2-Diacyl-sn-glycerol + G13044 (R08107, EC 2.7.-.-). Catalysed by GPI ethanolamine phosphate transferase 2/3 subunit F: 107361398, 107369862.
- (GlcN)1 (Ino(acyl)-P)1 (Man)3 (EtN)2 (P)2 => (GlcN)1 (Ino(acyl)-P)1 (Man)3 (EtN)3 (P)3. Phosphatidylethanolamine + G13044 <=> 1,2-Diacyl-sn-glycerol + G13152 (R12702, EC 2.7.-.-). Catalysed by GPI ethanolamine phosphate transferase 2/3 subunit F: 107361398, 107369862; ethanolamine phosphate transferase 2 subunit G: 107361910.
- Dolichyl phosphate D-mannose + (GlcN)1 (Ino(acyl)-P)1 (Man)3 (EtN)1 (P)1 => (GlcN)1 (Ino(acyl)-P)1 (Man)4 (EtN)1 (P)1. Dolichyl phosphate D-mannose + G00149 <=> Dolichyl phosphate + G00140 (R07129, EC 2.4.1.-). Catalysed by GPI mannosyltransferase 4: 107371820.
- (GlcN)1 (Ino(acyl)-P)1 (Man)4 (EtN)1 (P)1 + Phosphatidylethanolamine => (GlcN)1 (Ino(acyl)-P)1 (Man)4 (EtN)2 (P)2. Phosphatidylethanolamine + G00140 <=> 1,2-Diacyl-sn-glycerol + G00141 (R05923, EC 2.7.-.-). Catalysed by GPI ethanolamine phosphate transferase 2/3 subunit F: 107361398, 107369862.
- (GlcN)1 (Ino(acyl)-P)1 (Man)4 (EtN)2 (P)2 + Phosphatidylethanolamine => (GlcN)1 (Ino(acyl)-P)1 (Man)4 (EtN)3 (P)3. Phosphatidylethanolamine + G00141 <=> 1,2-Diacyl-sn-glycerol + G00151 (R05924, EC 2.7.-.-). Catalysed by GPI ethanolamine phosphate transferase 2/3 subunit F: 107361398, 107369862; ethanolamine phosphate transferase 2 subunit G: 107361910.
- C22972 => Hexadecanoic acid + C22966. C22972 + H2O <=> C22966 + Hexadecanoic acid (R12687, EC 3.-.-.-). Catalysed by GPI inositol-deacylase: PGAP1.

[Other genes on the map]
- GAA1 (107359252): glycosylphosphatidylinositol anchor attachment 1 protein [K05289]
- 107361981: putative GPI-anchor transamidase [K05290]
- PIG-S (107367115): GPI transamidase component PIG-S [K05291]
- PIG-T (107361955): GPI transamidase component PIG-T [K05292]
- PIG-U (107371343): phosphatidylinositol glycan anchor biosynthesis class U protein [K05293]

[Modules complete in this genome]
- GPI-anchor remodeling (M00983)
